MapMan bin: Protein biosynthesis > aminoacyl-tRNA synthetase activities > glutamyl-tRNA-dependent amidotransferase complex > GatB component
Species: Chondrus crispus
Database: MapMan bin assignment (Mercator4 X4, Ensembl Plants 39)
Identifier: 17.2.8.2
Parent bin: Protein biosynthesis > aminoacyl-tRNA synthetase activities > glutamyl-tRNA-dependent amidotransferase complex

Genes assigned to this bin (1):
- CHC_T00001336001 (hypothetical protein)
